Protein export - Thermaerobacter composti
KEGG pathway tcp03060
Organism: Thermaerobacter composti (Prokaryotes > Bacteria > Clostridia > Thermaerobacter)
Genes are placed on KEGG's reference pathway by orthology. The organism may not use every step.
Only part of this genome's gene assignments is listed here.
Class: Genetic Information Processing > Folding, sorting and degradation

## Genes
* Q5761_11740: TRC40/GET3/ArsA family transport-energizing ATPase [K01551; EC 7.3.2.7, 7.3.-.-]
* Q5761_11745: TRC40/GET3/ArsA family transport-energizing ATPase [K01551; EC 7.3.2.7, 7.3.-.-]
* ffs (Q5761_00095): signal recognition particle 4.5S RNA [K01983]
* secA (Q5761_00845): preprotein translocase subunit SecA [K03070; EC 7.4.2.8]
* secD (Q5761_06385): preprotein translocase subunit SecD [K03072]
* secE (Q5761_12010): preprotein translocase subunit SecE [K03073]
* secF (Q5761_06380): preprotein translocase subunit SecF [K03074]
* secG (Q5761_11625): preprotein translocase subunit SecG [K03075]
* secY (Q5761_11845): preprotein translocase subunit SecY [K03076]
* lepB (Q5761_04725): signal peptidase I [K03100; EC 3.4.21.89]
* lepB (Q5761_10600): signal peptidase I [K03100; EC 3.4.21.89]
* lspA (Q5761_04385): signal peptidase II [K03101; EC 3.4.23.36]
* ffh (Q5761_04695): signal recognition particle protein [K03106; EC 3.6.5.4]
* ftsY (Q5761_04685): fused signal recognition particle receptor [K03110]
* tatC (Q5761_07025): sec-independent protein translocase protein TatC [K03118]
* yajC (Q5761_04200): preprotein translocase subunit YajC [K03210]
